Organism: Mycobacterium basiliense. Proteins placed by automatic annotation (unreviewed entries).

Sub-pathway: L-glutamate 5-semialdehyde from L-glutamate
Step 1 of 2: glutamate 5-kinase (EC 2.7.2.11). Genes: proB (MB901379_03347, A0A447GGZ3)
  L-glutamate + ATP = L-glutamyl 5-phosphate + ADP [RHEA:14877]
Step 2 of 2: glutamate-5-semialdehyde dehydrogenase (EC 1.2.1.41). Genes: proA (MB901379_03335, A0A3S4CXJ6)
  L-glutamate 5-semialdehyde + phosphate + NADP(+) = L-glutamyl 5-phosphate + NADPH + H(+) [RHEA:19541]

Sub-pathway: L-proline from L-glutamate 5-semialdehyde
Step 1 of 1: pyrroline-5-carboxylate reductase (EC 1.5.1.2). Genes: proC (MB901379_00708, A0A447G9J9)
  L-proline + NADP(+) = (S)-1-pyrroline-5-carboxylate + NADPH + 2 H(+) [RHEA:14109]
  L-proline + NAD(+) = (S)-1-pyrroline-5-carboxylate + NADH + 2 H(+) [RHEA:14105]

Not placed at a step:
Other members. Genes: rocD (MB901379_03212, A0A447GGM3)

Pathway: L-proline biosynthesis (amino-acid biosynthesis) in Mycobacterium basiliense.
